A KEGG organism pathway
Organism: Mesotoga infera (Prokaryotes > Bacteria > Thermotogota > Mesotoga)
The steps and any description are KEGG's general ones. This genome's genes are matched to them by orthology.

[Reaction sequence 1]
1) IMP => Xanthosine 5'-phosphate. IMP + NAD+ + H2O <=> Xanthosine 5'-phosphate + NADH + H+ (R01130, EC 1.1.1.205). Catalysed by IMP dehydrogenase: guaB (MESINF_2068).
2) Xanthosine 5'-phosphate => GMP. ATP + Xanthosine 5'-phosphate + Ammonia <=> AMP + Diphosphate + GMP (R01230, EC 6.3.5.2). Catalysed by GMP synthase (glutamine-hydrolysing): guaA (MESINF_2067). Alternatively: ATP + Xanthosine 5'-phosphate + L-Glutamine + H2O <=> AMP + Diphosphate + GMP + L-Glutamate (R01231, EC 6.3.5.2). Catalysed by GMP synthase (glutamine-hydrolysing): guaA.
3) GMP <=> GDP. ATP + GMP <=> ADP + GDP (R00332, EC 2.7.4.8). Catalysed by guanylate kinase: gmk (MESINF_0300).
4) GDP <=> GTP. ATP + GDP <=> ADP + GTP (R00330, EC 2.7.4.6). Catalysed by nucleoside-diphosphate kinase: ndk (MESINF_2687).

[Reaction sequence 2]
1) IMP => N6-(1,2-Dicarboxyethyl)-AMP. GTP + IMP + L-Aspartate <=> GDP + Orthophosphate + N6-(1,2-Dicarboxyethyl)-AMP (R01135, EC 6.3.4.4). Catalysed by adenylosuccinate synthase: purA (MESINF_0566).
2) N6-(1,2-Dicarboxyethyl)-AMP => AMP. N6-(1,2-Dicarboxyethyl)-AMP <=> Fumarate + AMP (R01083, EC 4.3.2.2). Catalysed by adenylosuccinate lyase: purB (MESINF_0565).
3) AMP <=> ADP. ATP + AMP <=> 2 ADP (R00127, EC 2.7.4.3). Catalysed by adenylate kinase: adk (MESINF_0331).
4) ADP <=> ATP. ATP + NDP <=> ADP + Nucleoside triphosphate (R00331, EC 2.7.4.6). Catalysed by nucleoside-diphosphate kinase: ndk.

[Reaction sequence 3 (genes listed for only part of it)]
1) 5-Phospho-alpha-D-ribose 1-diphosphate + L-Glutamine => 5-Phosphoribosylamine. 5-Phosphoribosylamine + Diphosphate + L-Glutamate <=> L-Glutamine + 5-Phospho-alpha-D-ribose 1-diphosphate + H2O (R01072, EC 2.4.2.14). Catalysed by amidophosphoribosyltransferase: purF (MESINF_0560).
2) 5-Phosphoribosylamine => 5'-Phosphoribosylglycinamide. ATP + 5-Phosphoribosylamine + Glycine <=> ADP + Orthophosphate + 5'-Phosphoribosylglycinamide (R04144, EC 6.3.4.13). Catalysed by phosphoribosylamine---glycine ligase: purD (MESINF_0564).
3) 5'-Phosphoribosylglycinamide => 5'-Phosphoribosyl-N-formylglycinamide. 10-Formyltetrahydrofolate + 5'-Phosphoribosylglycinamide <=> Tetrahydrofolate + 5'-Phosphoribosyl-N-formylglycinamide (R04325, EC 2.1.2.2). Catalysed by phosphoribosylglycinamide formyltransferase 1: purN (MESINF_0562).
4) 5'-Phosphoribosyl-N-formylglycinamide => 2-(Formamido)-N1-(5'-phosphoribosyl)acetamidine. ATP + 5'-Phosphoribosyl-N-formylglycinamide + L-Glutamine + H2O <=> ADP + Orthophosphate + 2-(Formamido)-N1-(5'-phosphoribosyl)acetamidine + L-Glutamate (R04463, EC 6.3.5.3). Catalysed by phosphoribosylformylglycinamidine synthase subunit PurS: MESINF_0557.
5) 2-(Formamido)-N1-(5'-phosphoribosyl)acetamidine => Aminoimidazole ribotide. ATP + 2-(Formamido)-N1-(5'-phosphoribosyl)acetamidine <=> ADP + Orthophosphate + Aminoimidazole ribotide (R04208, EC 6.3.3.1). Catalysed by phosphoribosylformylglycinamidine cyclo-ligase: purM (MESINF_0561).
6) Aminoimidazole ribotide => 5-Carboxyamino-1-(5-phospho-D-ribosyl)imidazole. Reaction R07404. No gene is listed for this step.
7) 5-Carboxyamino-1-(5-phospho-D-ribosyl)imidazole <=> 1-(5-Phospho-D-ribosyl)-5-amino-4-imidazolecarboxylate (R07405, EC 5.4.99.18). Catalysed by 5-(carboxyamino)imidazole ribonucleotide mutase: purE (MESINF_0555).
8) 1-(5-Phospho-D-ribosyl)-5-amino-4-imidazolecarboxylate <=> 1-(5'-Phosphoribosyl)-5-amino-4-(N-succinocarboxamide)-imidazole. ATP + 1-(5-Phospho-D-ribosyl)-5-amino-4-imidazolecarboxylate + L-Aspartate <=> ADP + Orthophosphate + 1-(5'-Phosphoribosyl)-5-amino-4-(N-succinocarboxamide)-imidazole (R04591, EC 6.3.2.6). Catalysed by phosphoribosylaminoimidazole-succinocarboxamide synthase: purC (MESINF_0556).
9) 1-(5'-Phosphoribosyl)-5-amino-4-(N-succinocarboxamide)-imidazole <=> 1-(5'-Phosphoribosyl)-5-amino-4-imidazolecarboxamide. 1-(5'-Phosphoribosyl)-5-amino-4-(N-succinocarboxamide)-imidazole <=> Fumarate + 1-(5'-Phosphoribosyl)-5-amino-4-imidazolecarboxamide (R04559, EC 4.3.2.2). Catalysed by adenylosuccinate lyase: purB.
10) 1-(5'-Phosphoribosyl)-5-amino-4-imidazolecarboxamide => 1-(5'-Phosphoribosyl)-5-formamido-4-imidazolecarboxamide. 10-Formyltetrahydrofolate + 1-(5'-Phosphoribosyl)-5-amino-4-imidazolecarboxamide <=> Tetrahydrofolate + 1-(5'-Phosphoribosyl)-5-formamido-4-imidazolecarboxamide (R04560, EC 2.1.2.3). Catalysed by phosphoribosylaminoimidazolecarboxamide formyltransferase / IMP cyclohydrolase: purH (MESINF_0563), MESINF_0619.
11) 1-(5'-Phosphoribosyl)-5-formamido-4-imidazolecarboxamide <=> IMP. IMP + H2O <=> 1-(5'-Phosphoribosyl)-5-formamido-4-imidazolecarboxamide (R01127, EC 3.5.4.10). Catalysed by phosphoribosylaminoimidazolecarboxamide formyltransferase / IMP cyclohydrolase: purH, MESINF_0619.

[Reaction sequence 4 (genes listed for only part of it)]
1) GMP => Guanosine. GMP + H2O <=> Guanosine + Orthophosphate (R01227, EC 3.1.3.5). Catalysed by 5'/3'-nucleotidase: surE (MESINF_1040), surE (MESINF_2553); 5'-nucleotidase / UDP-sugar diphosphatase: MESINF_1386, nutA (MESINF_2693).
2) Guanosine <=> Guanine. Guanosine + Orthophosphate <=> Guanine + alpha-D-Ribose 1-phosphate (R02147, EC 2.4.2.1). Catalysed by purine-nucleoside phosphorylase: punA (MESINF_1806), punA (MESINF_1896).
3) Guanine => Xanthine. Reaction R01676. No gene is listed for this step.
4) Xanthine => Urate. Xanthine + NAD+ + H2O <=> Urate + NADH + H+ (R02103, EC 1.17.1.4). Catalysed by xanthine dehydrogenase FAD-binding subunit: MESINF_2576.

[Further reactions]
IMP => Inosine. IMP + H2O <=> Inosine + Orthophosphate (R01126, EC 3.1.3.5). Catalysed by 5'/3'-nucleotidase: surE; 5'-nucleotidase / UDP-sugar diphosphatase: MESINF_1386, nutA.
AMP => Adenosine. AMP + H2O <=> Adenosine + Orthophosphate (R00183, EC 3.1.3.5). Catalysed by 5'/3'-nucleotidase: surE; 5'-nucleotidase / UDP-sugar diphosphatase: MESINF_1386, nutA.
Inosine <=> Hypoxanthine. Inosine + Orthophosphate <=> Hypoxanthine + alpha-D-Ribose 1-phosphate (R01863, EC 2.4.2.1). Catalysed by purine-nucleoside phosphorylase: punA.
Hypoxanthine => Xanthine. Hypoxanthine + NAD+ + H2O <=> Xanthine + NADH + H+ (R01768, EC 1.17.1.4). Catalysed by xanthine dehydrogenase FAD-binding subunit: MESINF_2576.
D-Ribose 5-phosphate => 5-Phospho-alpha-D-ribose 1-diphosphate. ATP + D-Ribose 5-phosphate <=> AMP + 5-Phospho-alpha-D-ribose 1-diphosphate (R01049, EC 2.7.6.1). Catalysed by ribose-phosphate pyrophosphokinase: prsA (MESINF_0205).
1-(5'-Phosphoribosyl)-5-amino-4-imidazolecarboxamide <=> 5-Amino-4-imidazolecarboxyamide. 1-(5'-Phosphoribosyl)-5-amino-4-imidazolecarboxamide + Diphosphate <=> 5-Amino-4-imidazolecarboxyamide + 5-Phospho-alpha-D-ribose 1-diphosphate (R04378, EC 2.4.2.7). Catalysed by adenine phosphoribosyltransferase: apt (MESINF_2166).
Adenine => Hypoxanthine. Adenine + H2O <=> Hypoxanthine + Ammonia (R01244, EC 3.5.4.2). Catalysed by adenine deaminase: ade (MESINF_2055).
Hypoxanthine => IMP. IMP + Diphosphate <=> Hypoxanthine + 5-Phospho-alpha-D-ribose 1-diphosphate (R01132, EC 2.4.2.8). Catalysed by hypoxanthine phosphoribosyltransferase: MESINF_2084.
Adenine <=> Deoxyadenosine. Deoxyadenosine + Orthophosphate <=> Adenine + 2-Deoxy-D-ribose 1-phosphate (R02557, EC 2.4.2.1). Catalysed by purine-nucleoside phosphorylase: punA.
Deoxyadenosine => dAMP. ATP + Deoxyadenosine <=> ADP + dAMP (R02089, EC 2.7.1.76). Catalysed by deoxyadenosine/deoxycytidine kinase: dck (MESINF_0198), MESINF_2221.
dAMP <=> dADP. ATP + dAMP <=> ADP + dADP (R01547, EC 2.7.4.3). Catalysed by adenylate kinase: adk.
dADP <=> dATP. ATP + dADP <=> ADP + dATP (R01137, EC 2.7.4.6). Catalysed by nucleoside-diphosphate kinase: ndk.
dAMP <=> Deoxyadenosine. dAMP + H2O <=> Deoxyadenosine + Orthophosphate (R02088, EC 3.1.3.5). Catalysed by 5'/3'-nucleotidase: surE; 5'-nucleotidase / UDP-sugar diphosphatase: MESINF_1386, nutA.
Deoxyinosine <=> Hypoxanthine. Deoxyinosine + Orthophosphate <=> Hypoxanthine + 2-Deoxy-D-ribose 1-phosphate (R02748, EC 2.4.2.1). Catalysed by purine-nucleoside phosphorylase: punA.
AMP <=> Adenine. AMP + Diphosphate <=> Adenine + 5-Phospho-alpha-D-ribose 1-diphosphate (R00190, EC 2.4.2.7). Catalysed by adenine phosphoribosyltransferase: apt.
Adenosine <=> Adenine. Adenosine + Orthophosphate <=> Adenine + alpha-D-Ribose 1-phosphate (R01561, EC 2.4.2.1). Catalysed by purine-nucleoside phosphorylase: punA.
Xanthine => Xanthosine 5'-phosphate. Xanthosine 5'-phosphate + Diphosphate <=> Xanthine + 5-Phospho-alpha-D-ribose 1-diphosphate (R02142, EC 2.4.2.22, 2.4.2.8). Catalysed by hypoxanthine phosphoribosyltransferase: MESINF_2084; xanthine phosphoribosyltransferase: xpt (MESINF_0458).
Xanthosine 5'-phosphate => Xanthosine. Xanthosine 5'-phosphate + H2O <=> Xanthosine + Orthophosphate (R02719, EC 3.1.3.5). Catalysed by 5'/3'-nucleotidase: surE; 5'-nucleotidase / UDP-sugar diphosphatase: MESINF_1386, nutA.
Xanthosine <=> Xanthine. Xanthosine + Orthophosphate <=> Xanthine + alpha-D-Ribose 1-phosphate (R02297, EC 2.4.2.1). Catalysed by purine-nucleoside phosphorylase: punA.
Carbamoyl phosphate => HCO3- + Ammonia. ATP + Ammonia + HCO3- <=> ADP + Carbamoyl phosphate + H2O (R00150, EC 2.7.2.2). Catalysed by carbamate kinase: yqeA (MESINF_1845).
ATP => ADP. ATP + H2O <=> ADP + Orthophosphate (R00086, EC 3.6.1.15). Catalysed by nucleoside-triphosphatase: MESINF_1031.
ATP => AMP. ATP + H2O <=> AMP + Diphosphate (R00087, EC 3.6.1.9). Catalysed by nucleoside triphosphate diphosphatase: mazG (MESINF_0593).
ATP => dATP. ATP + Formate <=> dATP + CO2 + H2O (R11634, EC 1.1.98.6). Catalysed by ribonucleoside-triphosphate reductase (formate): MESINF_0273.
Guanine => GMP. GMP + Diphosphate <=> Guanine + 5-Phospho-alpha-D-ribose 1-diphosphate (R01229, EC 2.4.2.22, 2.4.2.8). Catalysed by hypoxanthine phosphoribosyltransferase: MESINF_2084; xanthine phosphoribosyltransferase: xpt.
dGDP <=> dGTP. ATP + dGDP <=> ADP + dGTP (R01857, EC 2.7.4.6). Catalysed by nucleoside-diphosphate kinase: ndk.
dGTP => dGMP. dGTP + H2O <=> dGMP + Diphosphate (R01855, EC 3.6.1.-). Catalysed by XTP/dITP diphosphohydrolase: MESINF_0389.
dGMP <=> Deoxyguanosine. dGMP + H2O <=> Deoxyguanosine + Orthophosphate (R01968, EC 3.1.3.5). Catalysed by 5'/3'-nucleotidase: surE; 5'-nucleotidase / UDP-sugar diphosphatase: MESINF_1386, nutA.
dGMP <=> dGDP. ATP + dGMP <=> ADP + dGDP (R02090, EC 2.7.4.8). Catalysed by guanylate kinase: gmk.
N6-Succino-2-amino-2'-deoxyadenylate => dZMP. N6-Succino-2-amino-2'-deoxyadenylate <=> dZMP + Fumarate (R12851, EC 4.3.2.2). Catalysed by adenylosuccinate lyase: purB.
dZMP => dZDP. dZMP + ATP <=> dZDP + ADP (R12852, EC 2.7.4.8). Catalysed by guanylate kinase: gmk.
dZDP => dZTP. dZDP + ATP <=> dZTP + ADP (R12853, EC 2.7.4.6). Catalysed by nucleoside-diphosphate kinase: ndk.
Deoxyguanosine <=> Guanine. Deoxyguanosine + Orthophosphate <=> Guanine + 2-Deoxy-D-ribose 1-phosphate (R01969, EC 2.4.2.1). Catalysed by purine-nucleoside phosphorylase: punA.
GTP => GMP. GTP + H2O <=> GMP + Diphosphate (R00426, EC 3.6.1.9). Catalysed by nucleoside triphosphate diphosphatase: mazG.
GTP => Guanosine 3'-diphosphate 5'-triphosphate. ATP + GTP <=> AMP + Guanosine 3'-diphosphate 5'-triphosphate (R00429, EC 2.7.6.5). Catalysed by GTP diphosphokinase / guanosine-3',5'-bis(diphosphate) 3'-diphosphatase: MESINF_0405.
Guanosine 3'-diphosphate 5'-triphosphate <=> Guanosine 3',5'-bis(diphosphate). Guanosine 3'-diphosphate 5'-triphosphate + H2O <=> Guanosine 3',5'-bis(diphosphate) + Orthophosphate (R03409, EC 3.6.1.11, 3.6.1.40). Catalysed by exopolyphosphatase / guanosine-5'-triphosphate,3'-diphosphate pyrophosphatase: MESINF_0116.
Guanosine 3',5'-bis(diphosphate) <=> GDP. Guanosine 3',5'-bis(diphosphate) + H2O <=> GDP + Diphosphate (R00336, EC 3.1.7.2). Catalysed by GTP diphosphokinase / guanosine-3',5'-bis(diphosphate) 3'-diphosphatase: MESINF_0405.
GTP => dGTP. GTP + Formate <=> dGTP + CO2 + H2O (R11633, EC 1.1.98.6). Catalysed by ribonucleoside-triphosphate reductase (formate): MESINF_0273.
IDP <=> ITP. ATP + IDP <=> ADP + ITP (R00722, EC 2.7.4.6). Catalysed by nucleoside-diphosphate kinase: ndk.
ITP => IMP. ITP + H2O <=> IMP + Diphosphate (R00720, EC 3.6.1.66). Catalysed by XTP/dITP diphosphohydrolase: MESINF_0389; nucleoside triphosphate diphosphatase: mazG.
ADP-ribose => D-Ribose 5-phosphate. ADP-ribose + H2O <=> AMP + D-Ribose 5-phosphate (R01054, EC 3.6.1.13, 3.6.1.-). Catalysed by ADP-ribose diphosphatase: nudF (MESINF_1747).
alpha-D-Ribose 1-phosphate <=> D-Ribose 5-phosphate (R01057, EC 5.4.2.2). Catalysed by phosphoglucomutase: pgcA (MESINF_0367), pgcA (MESINF_1921).
XTP => Xanthosine 5'-phosphate. XTP + H2O <=> Xanthosine 5'-phosphate + Diphosphate (R02720, EC 3.6.1.66). Catalysed by XTP/dITP diphosphohydrolase: MESINF_0389.
dIDP <=> dITP. ATP + dIDP <=> ADP + dITP (R03530, EC 2.7.4.6). Catalysed by nucleoside-diphosphate kinase: ndk.
dITP => 2'-Deoxyinosine 5'-phosphate. dITP + H2O <=> 2'-Deoxyinosine 5'-phosphate + Diphosphate (R03531, EC 3.6.1.66). Catalysed by XTP/dITP diphosphohydrolase: MESINF_0389.
2',3'-Cyclic AMP => 3'-AMP. 2',3'-Cyclic AMP + H2O <=> 3'-AMP (R03537, EC 3.1.4.16). Catalysed by 2',3'-cyclic-nucleotide 2'-phosphodiesterase / 3'-nucleotidase: MESINF_2365.
3'-AMP => Adenosine. 3'-AMP + H2O <=> Adenosine + Orthophosphate (R01562, EC 3.1.3.6). Catalysed by 2',3'-cyclic-nucleotide 2'-phosphodiesterase / 3'-nucleotidase: MESINF_2365; 5'/3'-nucleotidase: surE.
2',3'-Cyclic GMP => Guanosine 3'-phosphate. 2',3'-Cyclic GMP + H2O <=> Guanosine 3'-phosphate (R05135, EC 3.1.4.16). Catalysed by 2',3'-cyclic-nucleotide 2'-phosphodiesterase / 3'-nucleotidase: MESINF_2365.
Guanosine 3'-phosphate => Guanosine. Guanosine 3'-phosphate + H2O <=> Guanosine + Orthophosphate (R02148, EC 3.1.3.6). Catalysed by 2',3'-cyclic-nucleotide 2'-phosphodiesterase / 3'-nucleotidase: MESINF_2365; 5'/3'-nucleotidase: surE.

The pathway described above: Purine metabolism - Mesotoga infera
KEGG pathway minf00230
Class: Metabolism > Nucleotide metabolism

[Modules complete in this genome]
Adenine ribonucleotide biosynthesis, IMP => ADP,ATP (M00049)
Guanine ribonucleotide biosynthesis, IMP => GDP,GTP (M00050)
PRPP biosynthesis, ribose-5P => PRPP (M00005)
